Tetrahydrofolate biosynthesis in Tepidimonas aquatica

Class: Cofactor biosynthesis. Proteins placed by automatic annotation (unreviewed entries).

Sub-pathway: 7,8-dihydrofolate from 2-amino-4-hydroxy-6-hydroxymethyl-7,8-dihydropteridine diphosphate and 4-aminobenzoate
Step 1 of 2: dihydropteroate synthase (EC 2.5.1.15). Genes: folP (Taqua_01428, A0A554WMB8)
  (7,8-dihydropterin-6-yl)methyl diphosphate + 4-aminobenzoate = 7,8-dihydropteroate + diphosphate [RHEA:19949]
Step 2 of 2: tetrahydrofolate synthase (EC 6.3.2.17); dihydrofolate synthase (EC 6.3.2.12). Genes: folC (Taqua_00469, A0A554WU83)
  (6S)-5,6,7,8-tetrahydrofolyl-(gamma-L-Glu)(n) + L-glutamate + ATP = (6S)-5,6,7,8-tetrahydrofolyl-(gamma-L-Glu)(n+1) + ADP + phosphate + H(+) [RHEA:10580]
  7,8-dihydropteroate + L-glutamate + ATP = 7,8-dihydrofolate + ADP + phosphate + H(+) [RHEA:23584]
  10-formyltetrahydrofolyl-(gamma-L-Glu)(n) + L-glutamate + ATP = 10-formyltetrahydrofolyl-(gamma-L-Glu)(n+1) + ADP + phosphate + H(+) [RHEA:51904]
  (6R)-5,10-methylenetetrahydrofolyl-(gamma-L-Glu)(n) + L-glutamate + ATP = (6R)-5,10-methylenetetrahydrofolyl-(gamma-L-Glu)(n+1) + ADP + phosphate + H(+) [RHEA:51912]

Sub-pathway: 5,6,7,8-tetrahydrofolate from 7,8-dihydrofolate
Step 1 of 1: dihydrofolate reductase (EC 1.5.1.3). Genes: folA (Taqua_00244, A0A554WVZ0)
  (6S)-5,6,7,8-tetrahydrofolate + NADP(+) = 7,8-dihydrofolate + NADPH + H(+) [RHEA:15009]

Not placed at a step:
Other members. Genes: folK (Taqua_01539, A0A554WLE4)
